Protein biosynthesis > translation initiation > Pre-Initiation Complex (PIC) module > eIF2 Met-tRNA binding factor activity > eIF2-alpha kinase co-activator (ILITHYIA/GCN1)
Ananas comosus, MapMan bin assignment (PLAZA 5.0)

Identifier: 17.4.1.2.6
Parent bin: Protein biosynthesis > translation initiation > Pre-Initiation Complex (PIC) module > eIF2 Met-tRNA binding factor activity

Genes assigned to this bin (1):
- Aco010162
